A KEGG organism pathway
Organism: Halalkalibacterium halodurans (Prokaryotes > Bacteria > Bacilli > Halalkalibacterium)
Projected from a reference pathway through KEGG orthologs, so not all of it need apply to this organism.

## Reactions
- L-Selenocysteine => L-Alanine + Hydrogen selenide. L-Selenocysteine + Reduced acceptor <=> Hydrogen selenide + L-Alanine + Acceptor (R03599, EC 4.4.1.16). Catalysed by cysteine desulfurase / selenocysteine lyase: BH3469.
- Selenate => Adenylyl selenate. ATP + Selenate <=> Diphosphate + Adenylyl selenate (R04929, EC 2.7.7.4). Catalysed by sulfate adenylyltransferase: BH1487, BH3386.
- L-Selenocysteine => L-Selenocystathionine. O-Phosphorylhomoserine + L-Selenocysteine <=> L-Selenocystathionine + Orthophosphate (R04944, EC 2.5.1.48). Catalysed by cystathionine gamma-synthase: BH0542, metB (BH1627), BH1736.
- L-Selenocystathionine => Selenohomocysteine. L-Selenocystathionine + H2O <=> Selenohomocysteine + Ammonia + Pyruvate (R04941, EC 4.4.1.13). Catalysed by cysteine-S-conjugate beta-lyase: metC (BH1628); cysteine-S-conjugate beta-lyase: patB (BH3313).
- Selenohomocysteine => L-Selenomethionine. Selenohomocysteine + 5-Methyltetrahydropteroyltri-L-glutamate <=> L-Selenomethionine + Tetrahydropteroyltri-L-glutamate (R09365, EC 2.1.1.13, 2.1.1.14). Catalysed by 5-methyltetrahydrofolate--homocysteine methyltransferase: metH (BH1630); 5-methyltetrahydropteroyltriglutamate--homocysteine methyltransferase: BH0438; methionine synthase / methylenetetrahydrofolate reductase (NADH): BH1629.
- L-Selenomethionine => Methaneselenol. L-Selenomethionine + H2O <=> Methaneselenol + Ammonia + 2-Oxobutanoate (R04770, EC 4.4.1.11). Catalysed by methionine-gamma-lyase: BH0799.
- L-Selenomethionine => Selenomethionyl-tRNA(Met). ATP + L-Selenomethionine + tRNA(Met) <=> AMP + Diphosphate + Selenomethionyl-tRNA(Met) (R04773, EC 6.1.1.10). Catalysed by methionyl-tRNA synthetase: metS (BH0053).
- L-Selenocysteine => L-Selenocystathionine. O-Succinyl-L-homoserine + L-Selenocysteine <=> L-Selenocystathionine + Succinate (R04946, EC 2.5.1.48). Catalysed by cystathionine gamma-synthase: BH0542, metB, BH1736.
- Selenite => Hydrogen selenide. Hydrogen selenide + 3 NADP+ + 3 H2O <=> Selenite + 3 NADPH + 5 H+ (R03596, EC 1.8.1.9). Catalysed by thioredoxin reductase (NADPH): trxB (BH3571), BH1493.
- Methylselenic acid => Methaneselenol. 2 NADPH + 2 H+ + Methylselenic acid <=> 2 NADP+ + 2 H2O + Methaneselenol (R09372, EC 1.8.1.9). Catalysed by thioredoxin reductase (NADPH): trxB, BH1493.

This pathway is Selenocompound metabolism - Halalkalibacterium halodurans.
KEGG pathway bha00450
Class: Metabolism > Metabolism of other amino acids
